Hydrolases: acting on carbon-carbon bonds (EC 3.7) in the metabolic network seed_Seed224308_1 of Bacillus subtilis (strain 168)

- 3D-(3,5/4)-Trihydroxycyclohexane-1,2-dione acylhydrolase (decyclizing) (rxn12147): 3D-3,5/4-trihydroxycyclohexane-1,2-dione + H2O => 5-deoxy-D-glucuronate + H(+) [cytoplasm]. Genes: peg.3978. EC 3.7.1.22
- R503-RXN.c (rxn03931): 3D-3,5/4-trihydroxycyclohexane-1,2-dione + H2O => DKH [cytoplasm]. Genes: peg.3978. EC 3.7.1.-
